L-phenylalanine biosynthesis in Blautia luti

Class: Amino-acid biosynthesis. Proteins placed by automatic annotation (unreviewed entries).

Sub-pathway: phenylpyruvate from prephenate
Step 1 of 1: prephenate dehydratase (EC 4.2.1.51); chorismate mutase (EC 5.4.99.5). Genes: pheA (RSSSTS7063_01102, A0A564W6H9)
  prephenate + H(+) = 3-phenylpyruvate + CO2 + H2O [RHEA:21648]
  chorismate = prephenate [RHEA:13897]
